Protoheme biosynthesis in Trinickia dabaoshanensis

Class: Porphyrin-containing compound metabolism. Proteins placed by automatic annotation (unreviewed entries).

Sub-pathway: protoheme from protoporphyrin-IX
Step 1 of 1: protoporphyrin ferrochelatase (EC 4.98.1.1); coproporphyrin ferrochelatase (EC 4.99.1.9). Genes: hemH (C0Z18_02670, A0A2N7W139)
  heme b + 2 H(+) = protoporphyrin IX + Fe(2+) [RHEA:22584]
  Fe-coproporphyrin III + 2 H(+) = coproporphyrin III + Fe(2+) [RHEA:49572]

Not placed at a step:
Other members. Genes: C0Z18_29940 (A0A2N7VCI1)
